A KEGG organism pathway
Organism: Sediminicola sp. YIK13 (Prokaryotes > Bacteria > Bacteroidota > Sediminicola)
The steps and any description are KEGG's general ones. This genome's genes are matched to them by orthology.

[Genes]
* SB49_00850: anthranilate synthase subunit II [K01658; EC 4.1.3.27]
* SB49_00855: anthranilate synthase [K01657; EC 4.1.3.27]
* SB49_00955: preprotein translocase subunit SecE [K03073]
* SB49_01220: cell division protein FtsY [K03110]
* SB49_01740: membrane protein [K03217]
* SB49_02475: hypothetical protein [K20276]
* SB49_03230: membrane protein [K18139]
* SB49_05425: riboflavin biosynthesis protein RibD [K11752; EC 3.5.4.26, 1.1.1.193]
* SB49_05925: AMP-dependent synthetase [K01897; EC 6.2.1.3]
* SB49_06465: transporter [K20276]
* secA (SB49_06870): preprotein translocase subunit SecA [K03070; EC 7.4.2.8]
* SB49_07225: preprotein translocase [K03210]
* SB49_07810: preprotein translocase subunit SecD [K12257]
* SB49_08575: signal recognition particle [K03106; EC 3.6.5.4]
* SB49_08695: preprotein translocase subunit SecY [K03076]
* SB49_09605: preprotein translocase subunit SecG [K03075]
* SB49_12080: hypothetical protein [K20276]
* SB49_14955: hypothetical protein [K20276]

[Compounds on the reference map, across all species]
Oxygen; Orthophosphate; Sulfate; Succinate semialdehyde; 4-Aminobutanoate; L-Noradrenaline; L-Adrenaline; L-Fucose; N-Butyryl-L-homoserine lactone; N-(3-Oxooctanoyl)homoserine lactone; N-Heptanoylhomoserine lactone; N-(3-Hydroxy-7-cis-tetradecenoyl)homoserine lactone; 2-Heptyl-3-hydroxy-quinolone; AI-2; 3',5'-Cyclic diGMP; CAI-1; N-Acyl-L-homoserine lactone; cis-11-Methyl-2-dodecenoic acid; 2-Heptyl-4(1H)-quinolone; N-(4-Coumaroyl)-L-homoserine lactone; (4S)-4-Hydroxy-5-phosphooxypentane-2,3-dione; N-(3-Hydroxybutanoyl)-L-homoserine lactone; N-Hexanoyl-L-homoserine lactone; N-(3-Oxohexanoyl)-L-homoserine lactone; N-Octanoyl-L-homoserine lactone; N-3-Hydroxyoctanoyl-L-homoserine lactone; N-3-Oxo-dodecanoyl-L-homoserine lactone; cis-2-Dodecenoic acid; AIP-1; CSP; CSP; Blp; SHP2; SHP3; cCF10; iCF10; cAD1; iAD1; ComX pheromone; PhrA pentapeptide; PhrC pentapeptide; PhrE pentapeptide; PhrF pentapeptide; PhrG pentapeptide; PhrH pentapeptide; PhrK pentapeptide; NprX peptide; PapR peptide; AIP-2; AIP-3; AIP-4; AgrD peptide; AgrD1 peptide; GBAP; R-THMF

This pathway is Quorum sensing - Sediminicola sp. YIK13.
KEGG pathway syi02024
Class: Cellular Processes > Cellular community - prokaryotes

Quorum sensing (QS) is a regulatory system that allows bacteria to share information about cell density and adjust gene expression accordingly. All QS bacteria produce and release chemical signal molecules called autoinducers (AIs) that increase in concentration as a function of cell density. The most commonly studied AIs belong to one of the following three categories: acylated homoserine lactones, also referred to as AI-1, used by Gram-negative bacteria; peptide signals, used by Gram-positive bacteria; and AI-2, used by both Gram-negative and Gram-positive bacteria. QS can be divided into at least 4 steps: production of AIs by the bacterial cell; release of AIs, either actively or passively, into the surrounding environment; recognition of AIs by specific receptors; and leading to changes in gene regulation once they exceed a threshold concentration. The processes controlled by QS include virulence, competence, conjugation, antibiotic production, motility, sporulation, and biofilm formation.

[Related pathways]
* Flagellar assembly
